Pyrimidine salvage in Thermodesulfobium narugense DSM 14796

Genome GCF_000212395.1 (Clostridia); 5 of 11 orthologous groups present.

- Cdd, Cytidine deaminase (COG0295; EC 3.5.4.5): THENA_RS07655 (WP_013756831.1, 146 aa)
  (1) cytidine + H2O + H(+) = uridine + NH4(+). (2) 2'-deoxycytidine + H2O + H(+) = 2'-deoxyuridine + NH4(+)
- SsnA, Cytosine deaminase (COG0402; EC 3.5.4.1): THENA_RS01530 (WP_013755679.1, 426 aa)
  cytosine + H2O + H(+) = uracil + NH4(+)
- PyrR, Uracil phosphoribosyltransferase (COG2065; EC 2.4.2.9): THENA_RS03675 (WP_013756086.1, 174 aa)
  UMP + diphosphate = 5-phospho-alpha-D-ribose 1-diphosphate + uracil
- Udk, Uridine kinase (COG0572; EC 2.7.1.48): THENA_RS09565 (WP_013755794.1, 298 aa)
  (1) uridine + ATP = UMP + ADP + H(+). (2) cytidine + ATP = CMP + ADP + H(+)
- DeoA, Thymidine phosphorylase (COG0213; EC 2.4.2.4): THENA_RS06405 (WP_013756588.1, 425 aa)
  thymidine + phosphate = 2-deoxy-alpha-D-ribose 1-phosphate + thymine
Not found in this genome: Upp (COG0035), NrdB (COG0208), NrdA (COG0209), Tdk (COG1435), Udp (COG2820), URH1 (COG1957)
